Ribosome 50S subunit in Silvanigrella aquatica MWH-Nonnen-W8red

Genome GCF_001907975.1 (Bdellovibrionota); 31 of 33 orthologous groups present.

- RplA, Ribosomal protein L1 (COG0081): AXG55_RS11390 (WP_148698241.1, 232 aa)
- RplB, Ribosomal protein L2 (COG0090): AXG55_RS11435 (WP_148698247.1, 275 aa)
- RplC, Ribosomal protein L3 (COG0087): AXG55_RS11420 (WP_148698244.1, 183 aa)
- RplD, Ribosomal protein L4 (COG0088): AXG55_RS11425 (WP_233231182.1, 186 aa)
- RplE, Ribosomal protein L5 (COG0094): AXG55_RS11475 (WP_148698854.1, 175 aa)
- RplF, Ribosomal protein L6P/L9E (COG0097): AXG55_RS11490 (WP_148698256.1, 179 aa)
- RplI, Ribosomal protein L9 (COG0359): AXG55_RS10280 (WP_148698036.1, 148 aa)
- RplJ, Ribosomal protein L10 (COG0244): AXG55_RS11395 (WP_233231179.1, 172 aa)
- RplK, Ribosomal protein L11 (COG0080): AXG55_RS11385 (WP_148698240.1, 141 aa)
- RplL, Ribosomal protein L7/L12 (COG0222): AXG55_RS11400 (WP_233231180.1, 124 aa)
- RplM, Ribosomal protein L13 (COG0102): AXG55_RS02335 (WP_148696533.1, 147 aa)
- RplN, Ribosomal protein L14 (COG0093): AXG55_RS11470 (WP_148698254.1, 125 aa)
- RplO, Ribosomal protein L15 (COG0200): AXG55_RS11510 (WP_148698259.1, 139 aa)
- RplP, Ribosomal protein L16/L10AE (COG0197): AXG55_RS11455 (WP_148698251.1, 142 aa)
- RplQ, Ribosomal protein L17 (COG0203): AXG55_RS11550 (WP_148698265.1, 133 aa)
- RplR, Ribosomal protein L18 (COG0256): AXG55_RS11495 (WP_148698257.1, 120 aa)
- RplS, Ribosomal protein L19 (COG0335): AXG55_RS13460 (WP_148698620.1, 135 aa)
- RplT, Ribosomal protein L20 (COG0292): AXG55_RS13470 (WP_148698621.1, 119 aa)
- RplU, Ribosomal protein L21 (COG0261): AXG55_RS02075 (WP_148696489.1, 107 aa)
- RplV, Ribosomal protein L22 (COG0091): AXG55_RS11445 (WP_148698249.1, 107 aa)
- RplW, Ribosomal protein L23 (COG0089): AXG55_RS11430 (WP_233231183.1, 108 aa)
- RplY, Ribosomal protein L25 (general stress protein Ctc) (COG1825): AXG55_RS03285 (WP_233231338.1, 182 aa)
- RpmA, Ribosomal protein L27 (COG0211): AXG55_RS02080 (WP_148696490.1, 88 aa)
- RpmB, Ribosomal protein L28 (COG0227): AXG55_RS06605 (WP_148697339.1, 76 aa)
- RpmD, Ribosomal protein L30/L7E (COG1841): AXG55_RS11505 (WP_148698258.1, 65 aa)
- RpmE, Ribosomal protein L31 (COG0254): AXG55_RS13080 (WP_148698549.1, 72 aa)
- RpmF, Ribosomal protein L32 (COG0333): AXG55_RS03885 (WP_148696820.1, 68 aa)
- RpmG, Ribosomal protein L33 (COG0267): AXG55_RS09715 (WP_148697926.1, 55 aa)
- RpmH, Ribosomal protein L34 (COG0230): AXG55_RS02530 (WP_148696570.1, 50 aa)
- RpmI, Ribosomal protein L35 (COG0291): AXG55_RS13475 (WP_148698622.1, 85 aa)
- RpmJ, Ribosomal protein L36 (COG0257): AXG55_RS11530 (WP_130610638.1, 37 aa)
Not found in this genome: RplX (COG0198), RpmC (COG0255)
